Organism: Aeromonas dhakensis. Proteins placed by automatic annotation (unreviewed entries).

Member: molybdopterin synthase (EC 2.8.1.12). Genes: HMPREF1171_00676 (K1KCK3)
  2 [molybdopterin-synthase sulfur-carrier protein]-C-terminal-Gly-aminoethanethioate + cyclic pyranopterin phosphate + H2O = molybdopterin + 2 [molybdopterin-synthase sulfur-carrier protein]-C-terminal Gly-Gly + 2 H(+) [RHEA:26333]
Member: molybdopterin adenylyltransferase (EC 2.7.7.75). Genes: HMPREF1171_00086 (K1JDW7)
  molybdopterin + ATP + H(+) = adenylyl-molybdopterin + diphosphate [RHEA:31331]
Member: molybdopterin molybdotransferase (EC 2.10.1.1). Genes: HMPREF1171_02226 (K1J8N9), HMPREF1171_00686 (K1KCK8)
  adenylyl-molybdopterin + molybdate = Mo-molybdopterin + AMP + H(+) [RHEA:35047]
Member: GTP 3',8-cyclase (EC 4.1.99.22). Genes: moaA (HMPREF1171_00665, K1JS48)
  GTP + AH2 + S-adenosyl-L-methionine = (8S)-3',8-cyclo-7,8-dihydroguanosine 5'-triphosphate + 5'-deoxyadenosine + L-methionine + A + H(+) [RHEA:49576]
Member: cyclic pyranopterin monophosphate synthase (EC 4.6.1.17). Genes: moaC (HMPREF1171_00674, K1JNQ4)
  (8S)-3',8-cyclo-7,8-dihydroguanosine 5'-triphosphate = cyclic pyranopterin phosphate + diphosphate [RHEA:49580]
Other members. Genes: HMPREF1171_00673 (K1JGV0), HMPREF1171_00675 (K1JS58)

Pathway: molybdopterin biosynthesis (cofactor biosynthesis) in Aeromonas dhakensis.
